Acetyl-CoA biosynthesis in Sporothrix brasiliensis 5110

Class: Metabolic intermediate biosynthesis. Proteins placed by automatic annotation (unreviewed entries).

Sub-pathway: acetyl-CoA from acetate
Step 1 of 2: acetate kinase (EC 2.7.2.1). Genes: SPBR_02839 (A0A0C2F1F2)
  acetate + ATP = acetyl phosphate + ADP [RHEA:11352]
